Pathway: Lysine biosynthesis - Arthrobacter sulfonylureivorans
KEGG pathway asuf00300
Organism: Arthrobacter sulfonylureivorans (Prokaryotes > Bacteria > Actinomycetota > Arthrobacter)
Projected from a reference pathway through KEGG orthologs, so not all of it need apply to this organism.
Class: Metabolism > Amino acid metabolism

[Lysine biosynthesis, succinyl-DAP pathway, aspartate => lysine (module M00016, complete in this genome)]
1. L-Aspartate => 4-Phospho-L-aspartate. ATP + L-Aspartate <=> ADP + 4-Phospho-L-aspartate (R00480, EC 2.7.2.4). Catalysed by aspartate kinase: MNQ99_17915.
2. 4-Phospho-L-aspartate => L-Aspartate 4-semialdehyde. L-Aspartate 4-semialdehyde + Orthophosphate + NADP+ <=> 4-Phospho-L-aspartate + NADPH + H+ (R02291, EC 1.2.1.11). Catalysed by aspartate-semialdehyde dehydrogenase: asd (MNQ99_04940).
3. L-Aspartate 4-semialdehyde => (2S,4S)-4-Hydroxy-2,3,4,5-tetrahydrodipicolinate. L-Aspartate 4-semialdehyde + Pyruvate <=> (2S,4S)-4-Hydroxy-2,3,4,5-tetrahydrodipicolinate + H2O (R10147, EC 4.3.3.7). Catalysed by 4-hydroxy-tetrahydrodipicolinate synthase: MNQ99_10935, dapA (MNQ99_12545), MNQ99_17630.
4. (2S,4S)-4-Hydroxy-2,3,4,5-tetrahydrodipicolinate => 2,3,4,5-Tetrahydrodipicolinate. 2,3,4,5-Tetrahydrodipicolinate + NAD+ + H2O <=> (2S,4S)-4-Hydroxy-2,3,4,5-tetrahydrodipicolinate + NADH + H+ (R04198, EC 1.17.1.8). Catalysed by 4-hydroxy-tetrahydrodipicolinate reductase: dapB (MNQ99_12565). Alternatively: 2,3,4,5-Tetrahydrodipicolinate + NADP+ + H2O <=> (2S,4S)-4-Hydroxy-2,3,4,5-tetrahydrodipicolinate + NADPH + H+ (R04199, EC 1.17.1.8). Catalysed by 4-hydroxy-tetrahydrodipicolinate reductase: dapB.
5. 2,3,4,5-Tetrahydrodipicolinate => N-Succinyl-2-L-amino-6-oxoheptanedioate. Succinyl-CoA + 2,3,4,5-Tetrahydrodipicolinate + H2O <=> CoA + N-Succinyl-2-L-amino-6-oxoheptanedioate (R04365, EC 2.3.1.117). Catalysed by 2,3,4,5-tetrahydropyridine-2,6-dicarboxylate N-succinyltransferase: dapD (MNQ99_06440).
6. N-Succinyl-2-L-amino-6-oxoheptanedioate <=> N-Succinyl-LL-2,6-diaminoheptanedioate. N-Succinyl-LL-2,6-diaminoheptanedioate + 2-Oxoglutarate <=> N-Succinyl-2-L-amino-6-oxoheptanedioate + L-Glutamate (R04475, EC 2.6.1.17). Catalysed by acetylornithine/N-succinyldiaminopimelate aminotransferase: MNQ99_12320; N-succinyldiaminopimelate aminotransferase: MNQ99_08530.
7. N-Succinyl-LL-2,6-diaminoheptanedioate => LL-2,6-Diaminoheptanedioate. N-Succinyl-LL-2,6-diaminoheptanedioate + H2O <=> Succinate + LL-2,6-Diaminoheptanedioate (R02734, EC 3.5.1.18). Catalysed by succinyl-diaminopimelate desuccinylase: dapE (MNQ99_06445), MNQ99_18855.
8. LL-2,6-Diaminoheptanedioate <=> meso-2,6-Diaminoheptanedioate (R02735, EC 5.1.1.7). Catalysed by diaminopimelate epimerase: dapF (MNQ99_12480).
9. meso-2,6-Diaminoheptanedioate => L-Lysine. meso-2,6-Diaminoheptanedioate <=> L-Lysine + CO2 (R00451, EC 4.1.1.20). Catalysed by diaminopimelate decarboxylase: MNQ99_07585.

[Further reactions]
- 2-Oxoadipate <=> L-2-Aminoadipate. L-2-Aminoadipate + 2-Oxoglutarate <=> 2-Oxoadipate + L-Glutamate (R01939, EC 2.6.1.39). Catalysed by 2-aminoadipate transaminase: MNQ99_01940.
- L-2-Amino-6-oxoheptanedioate <=> meso-2,6-Diaminoheptanedioate. meso-2,6-Diaminoheptanedioate + NADP+ + H2O <=> L-2-Amino-6-oxoheptanedioate + Ammonia + NADPH + H+ (R02755, EC 1.4.1.16). Catalysed by diaminopimelate dehydrogenase: MNQ99_08880.
- meso-2,6-Diaminoheptanedioate => UDP-N-acetylmuramoyl-L-alanyl-gamma-D-glutamyl-meso-2,6-diaminopimelate. ATP + UDP-N-acetylmuramoyl-L-alanyl-D-glutamate + meso-2,6-Diaminoheptanedioate <=> ADP + Orthophosphate + UDP-N-acetylmuramoyl-L-alanyl-gamma-D-glutamyl-meso-2,6-diaminopimelate (R02788, EC 6.3.2.13). Catalysed by UDP-N-acetylmuramoyl-L-alanyl-D-glutamate--2,6-diaminopimelate ligase: MNQ99_12010.
- UDP-N-acetylmuramoyl-L-alanyl-gamma-D-glutamyl-meso-2,6-diaminopimelate => UDP-N-acetylmuramoyl-L-alanyl-D-glutamyl-6-carboxy-L-lysyl-D-alanyl-D-alanine. ATP + UDP-N-acetylmuramoyl-L-alanyl-gamma-D-glutamyl-meso-2,6-diaminopimelate + D-Alanyl-D-alanine <=> ADP + Orthophosphate + UDP-N-acetylmuramoyl-L-alanyl-D-glutamyl-6-carboxy-L-lysyl-D-alanyl-D-alanine (R04617, EC 6.3.2.10). Catalysed by UDP-N-acetylmuramoyl-tripeptide--D-alanyl-D-alanine ligase: MNQ99_12005.
- L-Homoserine <=> L-Aspartate 4-semialdehyde. L-Homoserine + NAD+ <=> L-Aspartate 4-semialdehyde + NADH + H+ (R01773, EC 1.1.1.3). Catalysed by homoserine dehydrogenase: MNQ99_07590.
- L-Homoserine <=> L-Aspartate 4-semialdehyde. L-Homoserine + NADP+ <=> L-Aspartate 4-semialdehyde + NADPH + H+ (R01775, EC 1.1.1.3). Catalysed by homoserine dehydrogenase: MNQ99_07590.

[Compounds on the reference map, across all species]
Acetyl-CoA; 2-Oxoglutarate; L-Lysine; L-Aspartate; L-Homoserine; 2-Oxoadipate; L-Aspartate 4-semialdehyde; N6-(L-1,3-Dicarboxypropyl)-L-lysine; LL-2,6-Diaminoheptanedioate; meso-2,6-Diaminoheptanedioate; L-2-Aminoadipate; (R)-2-Hydroxybutane-1,2,4-tricarboxylate; 4-Phospho-L-aspartate; L-2-Amino-6-oxoheptanedioate; 2,3,4,5-Tetrahydrodipicolinate; (Z)-But-1-ene-1,2,4-tricarboxylate; L-2-Aminoadipate 6-semialdehyde; N6-Acetyl-LL-2,6-diaminoheptanedioate; N-Succinyl-LL-2,6-diaminoheptanedioate; N-Succinyl-2-L-amino-6-oxoheptanedioate; UDP-N-acetylmuramoyl-L-alanyl-gamma-D-glutamyl-meso-2,6-diaminopimelate; UDP-N-acetylmuramoyl-L-alanyl-D-glutamyl-6-carboxy-L-lysyl-D-alanyl-D-alanine; alpha-Aminoadipoyl-S-acyl enzyme; N-Acetyl-L-2-amino-6-oxopimelate; L-2-Aminoadipate adenylate; Homoisocitrate; L-Pyrrolysine; LysW-gamma-L-alpha-aminoadipate; LysW-gamma-L-alpha-aminoadipyl 6-phosphate; LysW-gamma-L-alpha-aminoadipate 6-semialdehyde; LysW-gamma-L-lysine; (2S,4S)-4-Hydroxy-2,3,4,5-tetrahydrodipicolinate; (2R,3R)-3-Methylornithine; (2R,3R)-3-Methylornithinyl-N6-lysine; (2R,3R)-3-Methylglutamyl-5-semialdehyde-N6-lysine

[Modules complete in this genome]
- Lysine biosynthesis, DAP dehydrogenase pathway, aspartate => lysine (M00526)
- Lysine biosynthesis, succinyl-DAP pathway, aspartate => lysine (M00016)

[Related pathways]
- Glycolysis / Gluconeogenesis; Citrate cycle (TCA cycle); Alanine, aspartate and glutamate metabolism; Glycine, serine and threonine metabolism; Lysine degradation; Peptidoglycan biosynthesis; Pyruvate metabolism
